One subsystem of AGORA2 Neisseria cinerea ATCC 14685, a genome-scale metabolic model of Neisseria cinerea ATCC 14685, version 2.01: 3 reactions and 5 genes.
Reactions are grouped by the subsystem they have in other AGORA2 strains.

1. Superoxide Dismutase, EC 1.15.1.1
   2 proton + 2 superoxide → Hydrogen peroxide + O2  (cytoplasm)
   Genes: g.2181.peg.1497

2. hydrogen peroxide reductase (thioredoxin), EC 1.11.1.7
   Hydrogen peroxide + Reduced thioredoxin → 2 Water + Oxidized thioredoxin  (cytoplasm)
   Genes: g.2181.peg.590 or g.2181.peg.1056 or g.2181.peg.764

3. Hydrogen-Peroxide:Hydrogen-Peroxide Oxidoreductase Ec:1.11.1.6
   2 Hydrogen peroxide → 2 Water + O2  (cytoplasm)
   Genes: g.2181.peg.95 or g.2181.peg.95

Subsystem: ROS detoxification